Pathway: Fanconi anemia pathway - Cherax quadricarinatus (Australian red claw crayfish)
KEGG pathway cqd03460
Organism: Cherax quadricarinatus (Australian red claw crayfish) (Eukaryotes > Animals > other Arthropods > Crustaceans)
Genes are placed on KEGG's reference pathway by orthology. The organism may not use every step.
Class: Genetic Information Processing > Replication and repair

[Interactions and regulation (reference wiring, genes placed by orthology)]
mei-41 phosphorylates FANCI.
128704539 [WDR48] inhibits Fancl/128689451 [FANCL].
128699077 [FAAP24] binds 128686640 [TELO2].
128686640 [TELO2] activates mei-41.
The complex of Fancl/128689451 [FANCL] + 128695202 [UBE2T] + 128692626 [APITD1] + 128699077 [FAAP24] + 128696292 [HES1] ubiquitinates FANCI.
The complex of 128701556 [BLM] + 128695417 [RMI2] + Top3beta/Top3alpha binds RPA1/RPA2/128700479 [RPA3].
128687345 [BRIP1] activates Pms2.
128704277 [FAN1] activates Pms2.

[Genes]
mei-41 (128694400): serine/threonine-protein kinase ATR [K06640; EC 2.7.11.1]
128699077: Fanconi anemia core complex-associated protein 24 isoform X2 [K10898]
128692626: centromere protein S [K11511]
128686640: telomere length regulation protein TEL2 homolog isoform X1 [K11137]
128696292: transcription factor HES-4 [K06054]
128689451: E3 ubiquitin-protein ligase FANCL isoform X1 [K10606; EC 2.3.2.27]
Fancl (128689453): E3 ubiquitin-protein ligase FANCL [K10606; EC 2.3.2.27]
128704539: WD repeat-containing protein 48 isoform X1 [K15361]
128695202: ubiquitin-conjugating enzyme E2 T-like isoform X1 [K13960; EC 2.3.2.23]
FANCI (128691879): Fanconi anemia group I protein [K10895]
128686638: DNA repair protein RAD51 homolog 3-like isoform X1 [K10870]
spn-A (128695805): DNA repair protein RAD51 homolog A [K04482]
128687345: Fanconi anemia group J protein homolog [K15362; EC 5.6.2.3]
128704277: fanconi-associated nuclease 1 homolog [K15363; EC 3.1.21.-, 3.1.4.1]
Pms2 (128692736): mismatch repair endonuclease PMS2 [K10858]
128690534: DNA repair protein Rev1 isoform X1 [K03515; EC 2.7.7.-]
128694717: DNA polymerase iota isoform X1 [K03510; EC 2.7.7.7]
128695417: recQ-mediated genome instability protein 2 isoform X1 [K15365]
Top3beta (128693572): DNA topoisomerase 3-beta-1 isoform X1 [K03165; EC 5.6.2.1]
Top3alpha (128704039): DNA topoisomerase 3-alpha isoform X1 [K03165; EC 5.6.2.1]
128701556: recQ-like DNA helicase BLM isoform X1 [K10901; EC 5.6.2.4]
RPA1 (128691806): replication protein A 70 kDa DNA-binding subunit isoform X1 [K07466]
RPA2 (128698949): replication protein A 32 kDa subunit-A [K10739]
128700479: replication protein A 14 kDa subunit [K10740]
mei-9 (128702315): DNA repair endonuclease XPF [K10848; EC 3.1.-.-]
Ercc1 (128697495): DNA excision repair protein ERCC-1 [K10849]
